A KEGG organism pathway
Organism: Solanum lycopersicum (tomato) (Eukaryotes > Plants > Eudicots > Nightshade family)
Projected from a reference pathway through KEGG orthologs, so not all of it need apply to this organism.

Reactions:
- Formononetin => 2'-Hydroxyformononetin. Formononetin + [Reduced NADPH---hemoprotein reductase] + Oxygen <=> 2'-Hydroxyformononetin + [Oxidized NADPH---hemoprotein reductase] + H2O (R06560, EC 1.14.14.89, 1.14.14.90). Catalysed by isoflavone/4'-methoxyisoflavone 2'-hydroxylase: 101250559.
- Daidzein => 2'-Hydroxydaidzein. Daidzein + [Reduced NADPH---hemoprotein reductase] + Oxygen <=> 2'-Hydroxydaidzein + [Oxidized NADPH---hemoprotein reductase] + H2O (R06606, EC 1.14.14.90). Catalysed by isoflavone/4'-methoxyisoflavone 2'-hydroxylase: 101250559.
- Pseudobaptigenin => 2',7-Dihydroxy-4',5'-methylenedioxyisoflavone. Pseudobaptigenin + [Reduced NADPH---hemoprotein reductase] + Oxygen <=> 2',7-Dihydroxy-4',5'-methylenedioxyisoflavone + [Oxidized NADPH---hemoprotein reductase] + H2O (R07746, EC 1.14.14.90). Catalysed by isoflavone/4'-methoxyisoflavone 2'-hydroxylase: 101250559.
- Biochanin A => 2'-Hydroxybiochanin A. Biochanin A + [Reduced NADPH---hemoprotein reductase] + Oxygen <=> 2'-Hydroxybiochanin A + [Oxidized NADPH---hemoprotein reductase] + H2O (R06561, EC 1.14.14.90). Catalysed by isoflavone/4'-methoxyisoflavone 2'-hydroxylase: 101250559.
- Genistein => 2'-Hydroxygenistein. Genistein + [Reduced NADPH---hemoprotein reductase] + Oxygen <=> 2'-Hydroxygenistein + [Oxidized NADPH---hemoprotein reductase] + H2O (R06607, EC 1.14.14.90). Catalysed by isoflavone/4'-methoxyisoflavone 2'-hydroxylase: 101250559.

Compounds on the reference map, across all species:
Naringenin; (-)-Vestitone; Biochanin A; Formononetin; 3,6,9-Trihydroxypterocarpan; Apigenin; Calycosin; (-)-Glyceollin I; 2'-Hydroxydaidzein; Dihydrobiochanin A; 2'-Hydroxyformononetin; 2'-Hydroxydihydrodaidzein; 3,9-Dihydroxypterocarpan; Biochanin A-beta-D-glucoside; Genistein; Rotenone; Genistin; Liquiritigenin; Anhydroglycinol; Coumestrol; Daidzein; Daidzin; (-)-Glyceollin II; (-)-Maackiain; Medicarpin; Ononin; Pisatin; Pratensein; Prunetin; Pseudobaptigenin; Trifolirhizin; 7,4'-Dihydroxyflavone; Isoformononetin; 2'-Hydroxygenistein; 2'-Hydroxybiochanin A; Biochanin A 7-O-(6-O-malonyl-beta-D-glucoside); 2-Hydroxy-2,3-dihydrogenistein; 4',6,7-Trihydroxyisoflavone; Glycitein; Glyceocarpin; 4-Glyceollidin; Glyceollin III; 2,7,4'-Trihydroxyisoflavanone; 7,2'-Dihydroxy-4'-methoxy-isoflavanol; 7-Hydroxy-2',4',5'-trimethoxyisoflavone; 9-Demethylmunduserone; 2,7-Dihydroxy-4'-methoxyisoflavanone; Malonyldaidzin; Malonylgenistin; Glycitin; Malonylglycitin; Formononetin 7-O-(6-O-malonyl-beta-D-glucoside); (-)-Medicocarpin; Medicarpin 3-O-glucoside-6'-malonate; (-)-Vestitol; 2',7-Dihydroxy-4',5'-methylenedioxyisoflavone; (+)-Sophorol; (-)-Sophorol; (+)-Maackiain; (+)-6a-Hydroxymaackiain; (-)-Maackiain-3-O-glucosyl-6''-O-malonate; 6,7,4'-Trihydroxyflavanone; 2,6,7,4'-Tetrahydroxyisoflavanone; 5-Hydroxypseudobaptigenin

Name of this pathway: Isoflavonoid biosynthesis - Solanum lycopersicum (tomato)
KEGG pathway sly00943
Class: Metabolism > Biosynthesis of other secondary metabolites

Isoflavonoids are biologically active compounds, such as phytoestrogens, produced by pea family plants. While flavonoids (in the narrow sense) have the 2-phenylchromen-4-one backbone, isoflavonoids have the 3-phenylchromen-4-one backbone with no hydroxyl group substitution at position 2. Isoflavonoids are derived from the flavonoid biosynthesis pathway via liquiritigenin or naringenin.

Related pathways:
- Flavonoid biosynthesis

References:
- Latunde-Dada AO et al. Flavonoid 6-hydroxylase from soybean (Glycine max L.), a novel plant P-450 monooxygenase. J Biol Chem 276:1688-95 (2001) doi:10.1074/jbc.M006277200
- Baggett BR et al. Profiling isoflavonoids found in legume root extracts using capillary electrophoresis.
- Akashi T et al. Identification of cDNAs encoding pterocarpan reductase involved in isoflavan phytoalexin biosynthesis in Lotus japonicus by EST mining. FEBS Lett 580:5666-70 (2006) doi:10.1016/j.febslet.2006.09.016
- Liu CJ et al. Regiospecific hydroxylation of isoflavones by cytochrome p450 81E enzymes from Medicago truncatula. Plant J 36:471-84 (2003) doi:10.1046/j.1365-313X.2003.01893.x
- Dhaubhadel S et al. Isoflavonoid biosynthesis and accumulation in developing soybean seeds. Plant Mol Biol 53:733-43 (2003) doi:10.1023/B:PLAN.0000023666.30358.ae
- Shimada N et al. Induction of isoflavonoid pathway in the model legume Lotus japonicus: molecular characterization of enzymes involved in phytoalexin biosynthesis. Plant Sci 160:37-47 (2000) doi:10.1016/S0168-9452(00)00355-1
- Preisig CL et al. Biosynthesis of the Phytoalexin Pisatin : Isoflavone Reduction and Further Metabolism of the Product Sophorol by Extracts of Pisum sativum. Plant Physiol 94:1444-8 (1990) doi:10.1104/pp.94.3.1444
- Shimada N et al. Genome-wide analyses of the structural gene families involved in the legume-specific 5-deoxyisoflavonoid biosynthesis of Lotus japonicus. DNA Res 14:25-36 (2007) doi:10.1093/dnares/dsm004
- Lozovaya VV et al. Modification of phenolic metabolism in soybean hairy roots through down regulation of chalcone synthase or isoflavone synthase. Planta 225:665-79 (2007) doi:10.1007/s00425-006-0368-z
- Sawada Y et al. Key amino acid residues required for aryl migration catalysed by the cytochrome P450 2-hydroxyisoflavanone synthase. Plant J 31:555-64 (2002) doi:10.1046/j.1365-313X.2002.01378.x
- Deavours BE and Dixon RA. Metabolic engineering of isoflavonoid biosynthesis in alfalfa. Plant Physiol 138:2245-59 (2005) doi:10.1104/pp.105.062539
- Hinderer W et al. Microsomal isoflavone 2'- and 3'-hydroxylases from chickpea (Cicer arietinum L.) cell suspensions induced for pterocarpan phytoalexin formation. FEBS Lett 214:101-106 (1987) doi:10.1016/0014-5793(87)80021-2
- Aoki T et al. Flavonoids of leguminous plants: structure, biological activity, and biosynthesis. J Plant Res 113:475-488 (2000) doi:10.1007/PL00013958
- Barz W and Mackenbrock U. Constitutive and elicitation induced metabolism of isoflavones and pterocarpans in chickpea (Cicer arietinum) cell suspension cultures. Plant Cell Tissue Organ Cult 38:199-211 (1994) doi:10.1007/BF00033878
- Fischer D et al. Purification and characterization of pterocarpan synthase from elicitor-challenged soybean cell cultures. Phytochemistry 29:2879-2882 (1990) doi:10.1016/0031-9422(90)87096-D
- Ayabe S and Akashi T. Cytochrome P450s in flavonoid metabolism. Phytochem Rev 5:271-282 (2006) doi:10.1007/s11101-006-9007-3
- Daniel S et al. Elicitor-induced metabolic changes in cell cultures of chickpea (Cicer arietinum L.) cultivars resistant and susceptible to Ascochyta rabiei : I. Investigations of enzyme activities involved in isoflavone and pterocarpan phytoalexin biosynthesis. Planta 182:270-8 (1990) doi:10.1007/BF00197121
